Organism: Rattus norvegicus (translated from human by orthology)
Evidence: text mining, prediction, high-throughput screens or automatic expansion of pathway diagrams; not curated as such by hand

Text-mined or predicted regulation:
Arnt induces transcription of [this gene product] [ExTRI, GEREDB, PAZAR, RegNetwork, TRED, DoRothEA confidence D; PMID 12215445, 12084725]
Hmga1 (High mobility group protein HMG-I/HMG-Y) induces transcription of [this gene product] [ExTRI; PMID 11259597, 19633359]
A0A0G2JSI8 induces transcription of [this gene product] [GEREDB; PMID 18703637]
A0A8I6APA0 induces transcription of [this gene product] [ExTRI; PMID 17344214]
A6HJ62 induces transcription of [this gene product] [ExTRI; PMID 21651786]
A6IXY6 induces transcription of [this gene product] [GEREDB; PMID 12861022]
A6K3I4 induces transcription of [this gene product] [ExTRI; PMID 24486192]
Arid5b represses transcription of [this gene product] [ExTRI, GEREDB; PMID 18070594]
Gfi1 induces transcription of [this gene product] [ExTRI; PMID 22042697]
Ncor2 induces transcription of [this gene product] [GEREDB; PMID 20371609]
Nfatc4 (Nuclear factor of activated T-cells, cytoplasmic 4) induces transcription of [this gene product] [ExTRI; PMID 19560554]
Nfkb1 induces transcription of [this gene product] [ExTRI; PMID 12423202]
Nkx3-1 induces transcription of [this gene product] [ExTRI; PMID 17639064]
Nr3c2 induces transcription of [this gene product] [GEREDB; PMID 19939912]
Nr4a1 (Nuclear receptor subfamily 4 group A member 1) induces transcription of [this gene product] [ExTRI; PMID 21386799]
Nr4a3 (Nuclear receptor subfamily 4 group A member 3) induces transcription of [this gene product] [ExTRI; PMID 23897430]
Pou1f1 (Pituitary-specific positive transcription factor 1) induces transcription of [this gene product] [GEREDB; PMID 11369443]
Pou2f1 induces transcription of [this gene product] [GEREDB; PMID 11369443]
Rela induces transcription of [this gene product] [ExTRI; PMID 12423202]
Son induces transcription of [this gene product] [ExTRI; PMID 20876580]
Stat5b induces transcription of [this gene product] [ExTRI; PMID 16306356]
Tbp regulates transcription of [this gene product] [PAZAR, DoRothEA confidence D; PMID 12760745]
Tfap2b induces transcription of [this gene product] [ExTRI; PMID 20065963]
Zbtb17 induces transcription of [this gene product] [ExTRI; PMID 23544093]
Transcription factors without a cited paper, each regulates transcription of [this gene product]: A6IHU9, Egr1, Fos, Foxa1, Gata3, Hnf4a, Mitf, Tfap2c, Tp53 [PAZAR, DoRothEA confidence D]

Target: Lep
Identifier: P50596
Protein name: Leptin